# RNA polymerase - Sphingomonas donggukensis
KEGG pathway sdon03020
Organism: Sphingomonas donggukensis (Prokaryotes > Bacteria > Alphaproteobacteria > Sphingomonas)
Genes are placed on KEGG's reference pathway by orthology. The organism may not use every step.
Class: Genetic Information Processing > Transcription

[Genes]
- rpoB (M9980_08170): DNA-directed RNA polymerase subunit beta [K03043; EC 2.7.7.6]
- rpoC (M9980_08180): DNA-directed RNA polymerase subunit beta' [K03046; EC 2.7.7.6]
- M9980_02670: DNA-directed RNA polymerase subunit alpha [K03040; EC 2.7.7.6]
- rpoZ (M9980_10740): DNA-directed RNA polymerase subunit omega [K03060; EC 2.7.7.6]
